Organism: Mus musculus
Source: Rat Genome Database disease ontology annotations
Evidence codes: ISO sequence orthology

Genes annotated directly (56):
- Akr1c18 (aldo-keto reductase family 1, member C18): ISO PMID:16735089
- Ang (angiogenin, ribonuclease, RNase A family, 5): ISO PMID:15776477
- Anxa1 (annexin A1): ISO PMID:22323911
- Ar (androgen receptor): ISO PMID:17543076
- Areg (amphiregulin): ISO PMID:8543395
- Bcl2 (B cell leukemia/lymphoma 2): disease progression, ISO PMID:12628841
- Birc5 (baculoviral IAP repeat-containing 5): disease progression, ISO PMID:16421596
- Bnip3 (BCL2/adenovirus E1B interacting protein 3): ISO PMID:14648660
- Brca1 (breast cancer 1, early onset): treatment, ISO PMID:25861310
- Brca2 (breast cancer 2, early onset): onset, ISO PMID:16280055 | treatment, ISO PMID:25861310
- Ca9 (carbonic anhydrase 9): ISO from CTD PMID:20526721
- Casp6 (caspase 6): ISO PMID:10574243
- Ccnd1 (cyclin D1): ISO PMID:14612904
- Ccnd2 (cyclin D2): ISO PMID:14601057
- Cdkn1a (cyclin dependent kinase inhibitor 1A): disease progression, ISO PMID:12628841
- Erbb2 (erb-b2 receptor tyrosine kinase 2): ISO PMID:17119686 | disease progression, ISO PMID:15788662
- Erbb3 (erb-b2 receptor tyrosine kinase 3): ISO PMID:9470844
- Erbb4 (erb-b2 receptor tyrosine kinase 4): disease progression, ISO PMID:15788662
- Flt1 (FMS-like tyrosine kinase 1): ISO PMID:15841074
- Fosl1 (fos-like antigen 1): ISO PMID:17254320
- Gen1 (GEN1, Holliday junction 5' flap endonuclease): ISO from ClinVar PMID:26845104
- Hif1a (hypoxia inducible factor 1, alpha subunit): ISO PMID:16080559; ISO from CTD PMID:20526721
- Hoxb13 (homeobox B13): ISO PMID:19250546
- Klk10 (kallikrein related-peptidase 10): disease progression, ISO PMID:12788170
- Ldhb (lactate dehydrogenase B): ISO from CTD PMID:23437403
- Lztr1 (leucine-zipper-like transcriptional regulator, 1): ISO from ClinVar PMID:25741868
- Mmp2 (matrix metallopeptidase 2): ISO PMID:17642161
- Mmp9 (matrix metallopeptidase 9): ISO PMID:14744773
- Msh2 (mutS homolog 2): ISO from ClinVar PMID:25741868
- Msh6 (mutS homolog 6): ISO from ClinVar PMID:25741868
- Nbn (nibrin): ISO from ClinVar PMID:25741868
- Notch4 (notch 4): ISO PMID:17440163
- Pak2 (p21 (RAC1) activated kinase 2): ISO PMID:22886747
- Palb2 (partner and localizer of BRCA2): ISO from ClinVar PMID:25741868
- Pgr (progesterone receptor): disease progression, ISO PMID:12628841
- Prkca (protein kinase C, alpha): ISO PMID:15454252
- Ptges (prostaglandin E synthase): ISO PMID:16353170
- Ptgs2 (prostaglandin-endoperoxide synthase 2): ISO PMID:18199541 | disease progression, ISO PMID:18237383
- Ptk2 (PTK2 protein tyrosine kinase 2): ISO PMID:15564794
- Rb1 (RB transcriptional corepressor 1): ISO PMID:15312366
- Rela (Rela proto-oncogene, NFKB subunit): ISO PMID:17375183
- Slc2a1 (solute carrier family 2 (facilitated glucose transporter), member 1): ISO from CTD PMID:20526721
- Socs1 (suppressor of cytokine signaling 1): ISO PMID:12888825
- Socs2 (suppressor of cytokine signaling 2): ISO PMID:12888825
- Socs3 (suppressor of cytokine signaling 3): ISO PMID:12888825
- Src (src proto-oncogene, non-receptor tyrosine kinase): severity, ISO PMID:17060931
- St14 (suppression of tumorigenicity 14 (colon carcinoma)): ISO PMID:17163404
- Stat5a (signal transducer and activator of transcription 5A): ISO from CTD PMID:15609129; ISO PMID:15609129; ISO PMID:16133357
- Tert (telomerase reverse transcriptase): ISO PMID:15010825
- Tff1 (trefoil factor 1): ISO PMID:15375487
- Timp2 (tissue inhibitor of metalloproteinase 2): ISO PMID:14744773
- Timp4 (tissue inhibitor of metalloproteinase 4): ISO PMID:14744773
- Top2a (topoisomerase (DNA) II alpha): severity, ISO PMID:11070118
- Trp53 (transformation related protein 53): ISO from ClinVar PMID:10411893; ISO PMID:17119686
- Tymp (thymidine phosphorylase): ISO PMID:9306962
- Vegfa (vascular endothelial growth factor A): ISO PMID:19623180

Disease: ductal carcinoma in situ
A breast carcinoma in situ that is characterized by being non-invasive, not having spread outside of the duct into the surrounding breast tissue, has material basis in abnormally proliferating cells, derives from epithelial cells.
Identifier: DOID:0060074
Synonyms: DCIS; ductal breast carcinoma in situ; Intraductal Carcinoma; intraductal carcinomas; noninfiltrating intraductal carcinoma; noninfiltrating intraductal carcinomas
Parent terms: is a breast carcinoma in situ; is a Ductal Carcinoma
Child terms with annotated genes: mammary Paget's disease (1)
